3,4-dihydroxybenzoate biosynthesis in Aquibium oceanicum

Class: Aromatic compound metabolism. Proteins placed by automatic annotation (unreviewed entries).

Sub-pathway: 3,4-dihydroxybenzoate from 3-dehydroquinate
Step 2 of 2: 3-dehydroshikimate dehydratase (EC 4.2.1.118). Genes: BSQ44_01555 (A0A1L3SLM6)
  3-dehydroshikimate = 3,4-dihydroxybenzoate + H2O [RHEA:24848]
